EMBL GEMs Yersinia pestis CO92: Glycerophospholipid metabolism (part 2 of 2)
Organism: Yersinia pestis CO92
198 reactions and 25 genes.
The model file names no subsystems; reactions are grouped by the subsystem or pathway that their identifiers have in BiGG, VMH, KEGG or MetaCyc, so a group may be only a fragment of its pathway.

103. Lysophospholipase L2 (2-acylglycerophosphoethanolamine, n-C18:0), EC 3.1.1.5
   2-Acyl-sn-glycero-3-phosphoethanolamine (n-C18:0) + H2O → Sn-Glycero-3-phosphoethanolamine + H+ + Octadecanoate (n-C18:0)  (cytosol)
   Genes: YP_002347754.1 or YP_002348708.1

104. Lysophospholipase L2 (2-acylglycerophosphoethanolamine, n-C18:1)
   2-Acyl-sn-glycero-3-phosphoethanolamine (n-C18:1) + H2O → Sn-Glycero-3-phosphoethanolamine + H+ + Octadecenoate (n-C18:1)  (cytosol)
   Genes: YP_002348708.1

105. Lysophospholipase L2 (2-acylglycerophosphoglycerol, n-C12:0)
   2-Acyl-sn-glycero-3-phosphoglycerol (n-C12:0) + H2O → Dodecanoate (n-C12:0) + Glycerophosphoglycerol + H+  (cytosol)
   Genes: YP_002348708.1

106. Glycerophosphodiester phosphodiesterase (Glycerophosphoglycerol), EC 3.1.4.46
   Glycerophosphoglycerol + H2O → Glycerol + Glycerol 3-phosphate + H+  (cytosol)
   Genes: YP_002347012.1 or YP_002347017.1 or YP_002348134.1 or YP_002348669.1 or YP_002348705.1

107. Lysophospholipase L2 (2-acylglycerophosphoglycerol, n-C14:0)
   2-Acyl-sn-glycero-3-phosphoglycerol (n-C14:0) + H2O → Glycerophosphoglycerol + H+ + Tetradecanoate (n-C14:0)  (cytosol)
   Genes: YP_002348708.1

108. Lysophospholipase L2 (2-acylglycerophosphoglycerol, n-C14:1)
   2-Acyl-sn-glycero-3-phosphoglycerol (n-C14:1) + H2O → Glycerophosphoglycerol + H+ + Tetradecenoate (n-C14:1)  (cytosol)
   Genes: YP_002348708.1

109. Lysophospholipase L2 (2-acylglycerophosphoglycerol, n-C16:0)
   2-Acyl-sn-glycero-3-phosphoglycerol (n-C16:0) + H2O → Glycerophosphoglycerol + H+ + Hexadecanoate (n-C16:0)  (cytosol)
   Genes: YP_002348708.1

110. Lysophospholipase L2 (2-acylglycerophosphoglycerol, n-C16:1)
   2-Acyl-sn-glycero-3-phosphoglycerol (n-C16:1) + H2O → Glycerophosphoglycerol + H+ + Hexadecenoate (n-C16:1)  (cytosol)
   Genes: YP_002348708.1

111. Lysophospholipase L2 (2-acylglycerophosphoglycerol, n-C18:0)
   2-Acyl-sn-glycero-3-phosphoglycerol (n-C18:0) + H2O → Glycerophosphoglycerol + H+ + Octadecanoate (n-C18:0)  (cytosol)
   Genes: YP_002348708.1

112. Lysophospholipase L2 (2-acylglycerophosphoglycerol, n-C18:1)
   2-Acyl-sn-glycero-3-phosphoglycerol (n-C18:1) + H2O → Glycerophosphoglycerol + H+ + Octadecenoate (n-C18:1)  (cytosol)
   Genes: YP_002348708.1

113. Phosphatidylglycerol phosphate phosphatase (periplasm, n-C14:0), EC 3.1.3.27
   H2O + Phosphatidylglycerophosphate (didodecanoyl, n-C12:0) → Phosphatidylglycerol (didodecanoyl, n-C12:0) + Phosphate  (periplasm)
   Genes: YP_002347195.1 or YP_002348084.1

114. Cardiolipin synthase (periplasmic, n-C12:0)
   2 Phosphatidylglycerol (didodecanoyl, n-C12:0) ⇌ Cardiolipin (tetradodecanoyl, n-C12:0) + Glycerol  (periplasm)
   Genes: YP_002347161.1

115. Cardiolipin hydrolase (periplasm, n-C12:0)
   Cardiolipin (tetradodecanoyl, n-C12:0) + H2O → H+ + 1,2-didodecanoyl-sn-glycerol 3-phosphate + Phosphatidylglycerol (didodecanoyl, n-C12:0)  (periplasm)

116. Phospholipase A1 (phosphatidate, n-C12:0) (periplasm), EC 3.1.1.32
   H2O + 1,2-didodecanoyl-sn-glycerol 3-phosphate → 2-dodecanoyl-sn-glycerol 3-phosphate + Dodecanoate (n-C12:0)  (periplasm)
   Genes: YP_002348712.1

117. Phospholipase A2 (phosphatidate, n-C12:0) (periplasm), EC 3.1.1.4
   H2O + 1,2-didodecanoyl-sn-glycerol 3-phosphate → 1-dodecanoyl-sn-glycerol 3-phosphate + Dodecanoate (n-C12:0) + H+  (periplasm)
   Genes: YP_002348712.1

118. Lysophospholipase L1 (2-acylglycerophosphotidate, n-C12:0) (periplasm), EC 3.1.1.5
   1-dodecanoyl-sn-glycerol 3-phosphate + H2O → Dodecanoate (n-C12:0) + Glycerol 3-phosphate + H+  (periplasm)
   Genes: YP_002348000.1

119. Phospholipase A1 (phosphatidylglycerol, n-C12:0) (periplasm)
   H2O + Phosphatidylglycerol (didodecanoyl, n-C12:0) → 2-Acyl-sn-glycero-3-phosphoglycerol (n-C12:0) + Dodecanoate (n-C12:0) + H+  (periplasm)
   Genes: YP_002348712.1

120. Phospholipase A2 (phosphatidylglycerol, n-C12:0) (periplasm)
   H2O + Phosphatidylglycerol (didodecanoyl, n-C12:0) → 1-Acyl-sn-glycero-3-phosphoglycerol (n-C12:0) + Dodecanoate (n-C12:0) + H+  (periplasm)
   Genes: YP_002348712.1

121. Lysophospholipase L1 (2-acylglycerophosphoglycerol, n-C12:0) (periplasm)
   1-Acyl-sn-glycero-3-phosphoglycerol (n-C12:0) + H2O → Dodecanoate (n-C12:0) + Glycerophosphoglycerol + H+  (periplasm)
   Genes: YP_002348000.1

122. Cardiolipin synthase (periplasmic, n-C14:0)
   2 Phosphatidylglycerol (ditetradecanoyl, n-C14:0) ⇌ Cardiolipin (tetratetradecanoyl, n-C14:0) + Glycerol  (periplasm)
   Genes: YP_002347161.1

123. Cardiolipin hydrolase (periplasm, n-C14:0)
   Cardiolipin (tetratetradecanoyl, n-C14:0) + H2O → H+ + 1,2-ditetradecanoyl-sn-glycerol 3-phosphate + Phosphatidylglycerol (ditetradecanoyl, n-C14:0)  (periplasm)

124. Phospholipase A1 (phosphatidate, n-C14:0) (periplasm), EC 3.1.1.32
   H2O + 1,2-ditetradecanoyl-sn-glycerol 3-phosphate → 2-tetradecanoyl-sn-glycerol 3-phosphate + Tetradecanoate (n-C14:0)  (periplasm)
   Genes: YP_002348712.1

125. Phospholipase A2 (phosphatidate, n-C14:0) (periplasm), EC 3.1.1.4
   H2O + 1,2-ditetradecanoyl-sn-glycerol 3-phosphate → 1-tetradecanoyl-sn-glycerol 3-phosphate + H+ + Tetradecanoate (n-C14:0)  (periplasm)
   Genes: YP_002348712.1

126. Lysophospholipase L1 (2-acylglycerophosphotidate, n-C14:0) (periplasm), EC 3.1.1.5
   1-tetradecanoyl-sn-glycerol 3-phosphate + H2O → Glycerol 3-phosphate + H+ + Tetradecanoate (n-C14:0)  (periplasm)
   Genes: YP_002348000.1

127. Phospholipase A1 (phosphatidylglycerol, n-C14:0) (periplasm)
   H2O + Phosphatidylglycerol (ditetradecanoyl, n-C14:0) → 2-Acyl-sn-glycero-3-phosphoglycerol (n-C14:0) + H+ + Tetradecanoate (n-C14:0)  (periplasm)
   Genes: YP_002348712.1

128. Phospholipase A2 (phosphatidylglycerol, n-C14:0) (periplasm)
   H2O + Phosphatidylglycerol (ditetradecanoyl, n-C14:0) → 1-Acyl-sn-glycero-3-phosphoglycerol (n-C14:0) + H+ + Tetradecanoate (n-C14:0)  (periplasm)
   Genes: YP_002348712.1

129. Lysophospholipase L1 (2-acylglycerophosphoglycerol, n-C14:0) (periplasm)
   1-Acyl-sn-glycero-3-phosphoglycerol (n-C14:0) + H2O → Glycerophosphoglycerol + H+ + Tetradecanoate (n-C14:0)  (periplasm)
   Genes: YP_002348000.1

130. Cardiolipin synthase (periplasmic, n-C14:1)
   2 Phosphatidylglycerol (ditetradec-7-enoyl, n-C14:1) ⇌ Cardiolipin (tetratetradec-7-enoyl, n-C14:1) + Glycerol  (periplasm)
   Genes: YP_002347161.1

131. Cardiolipin hydrolase (periplasm, n-C14:1)
   Cardiolipin (tetratetradec-7-enoyl, n-C14:1) + H2O → H+ + 1,2-ditetradec-7-enoyl-sn-glycerol 3-phosphate + Phosphatidylglycerol (ditetradec-7-enoyl, n-C14:1)  (periplasm)

132. Phospholipase A1 (phosphatidate, n-C14:1) (periplasm), EC 3.1.1.32
   H2O + 1,2-ditetradec-7-enoyl-sn-glycerol 3-phosphate → 2-tetradec-7-enoyl-sn-glycerol 3-phosphate + Tetradecenoate (n-C14:1)  (periplasm)
   Genes: YP_002348712.1

133. Phospholipase A2 (phosphatidate, n-C14:1) (periplasm), EC 3.1.1.4
   H2O + 1,2-ditetradec-7-enoyl-sn-glycerol 3-phosphate → 1-tetradec-7-enoyl-sn-glycerol 3-phosphate + H+ + Tetradecenoate (n-C14:1)  (periplasm)
   Genes: YP_002348712.1

134. Lysophospholipase L1 (2-acylglycerophosphotidate, n-C14:1) (periplasm), EC 3.1.1.5
   1-tetradec-7-enoyl-sn-glycerol 3-phosphate + H2O → Glycerol 3-phosphate + H+ + Tetradecenoate (n-C14:1)  (periplasm)
   Genes: YP_002348000.1

135. Phospholipase A1 (phosphatidylglycerol, n-C14:1) (periplasm)
   H2O + Phosphatidylglycerol (ditetradec-7-enoyl, n-C14:1) → 2-Acyl-sn-glycero-3-phosphoglycerol (n-C14:1) + H+ + Tetradecenoate (n-C14:1)  (periplasm)
   Genes: YP_002348712.1

136. Phospholipase A2 (phosphatidylglycerol, n-C14:1) (periplasm)
   H2O + Phosphatidylglycerol (ditetradec-7-enoyl, n-C14:1) → 1-Acyl-sn-glycero-3-phosphoglycerol (n-C14:1) + H+ + Tetradecenoate (n-C14:1)  (periplasm)
   Genes: YP_002348712.1

137. Lysophospholipase L1 (2-acylglycerophosphoglycerol, n-C14:1) (periplasm)
   1-Acyl-sn-glycero-3-phosphoglycerol (n-C14:1) + H2O → Glycerophosphoglycerol + H+ + Tetradecenoate (n-C14:1)  (periplasm)
   Genes: YP_002348000.1

138. Cardiolipin synthase (periplasmic, n-C16:0)
   2 Phosphatidylglycerol (dihexadecanoyl, n-C16:0) ⇌ Cardiolipin (tetrahexadecanoyl, n-C16:0) + Glycerol  (periplasm)
   Genes: YP_002347161.1

139. Cardiolipin hydrolase (periplasm, n-C16:0)
   Cardiolipin (tetrahexadecanoyl, n-C16:0) + H2O → H+ + 1,2-dihexadecanoyl-sn-glycerol 3-phosphate + Phosphatidylglycerol (dihexadecanoyl, n-C16:0)  (periplasm)

140. Phospholipase A1 (phosphatidate, n-C16:0) (periplasm), EC 3.1.1.32
   H2O + 1,2-dihexadecanoyl-sn-glycerol 3-phosphate → 2-hexadecanoyl-sn-glycerol 3-phosphate + Hexadecanoate (n-C16:0)  (periplasm)
   Genes: YP_002348712.1

141. Phospholipase A2 (phosphatidate, n-C16:0) (periplasm), EC 3.1.1.4
   H2O + 1,2-dihexadecanoyl-sn-glycerol 3-phosphate → 1-hexadecanoyl-sn-glycerol 3-phosphate + H+ + Hexadecanoate (n-C16:0)  (periplasm)
   Genes: YP_002348712.1

142. Lysophospholipase L1 (2-acylglycerophosphotidate, n-C16:0) (periplasm), EC 3.1.1.5
   1-hexadecanoyl-sn-glycerol 3-phosphate + H2O → Glycerol 3-phosphate + H+ + Hexadecanoate (n-C16:0)  (periplasm)
   Genes: YP_002348000.1

143. Phospholipase A1 (phosphatidylglycerol, n-C16:0) (periplasm)
   H2O + Phosphatidylglycerol (dihexadecanoyl, n-C16:0) → 2-Acyl-sn-glycero-3-phosphoglycerol (n-C16:0) + H+ + Hexadecanoate (n-C16:0)  (periplasm)
   Genes: YP_002348712.1

144. Phospholipase A2 (phosphatidylglycerol, n-C16:0) (periplasm)
   H2O + Phosphatidylglycerol (dihexadecanoyl, n-C16:0) → 1-Acyl-sn-glycero-3-phosphoglycerol (n-C16:0) + H+ + Hexadecanoate (n-C16:0)  (periplasm)
   Genes: YP_002348712.1

145. Lysophospholipase L1 (2-acylglycerophosphoglycerol, n-C16:0) (periplasm)
   1-Acyl-sn-glycero-3-phosphoglycerol (n-C16:0) + H2O → Glycerophosphoglycerol + H+ + Hexadecanoate (n-C16:0)  (periplasm)
   Genes: YP_002348000.1

146. Cardiolipin synthase (periplasmic, n-C16:1)
   2 Phosphatidylglycerol (dihexadec-9-enoyl, n-C16:1) ⇌ Cardiolipin (tetrahexadec-9-enoyl, n-C16:1) + Glycerol  (periplasm)
   Genes: YP_002347161.1

147. Cardiolipin hydrolase (periplasm, n-C16:1)
   Cardiolipin (tetrahexadec-9-enoyl, n-C16:1) + H2O → H+ + 1,2-dihexadec-9-enoyl-sn-glycerol 3-phosphate + Phosphatidylglycerol (dihexadec-9-enoyl, n-C16:1)  (periplasm)

148. Phosphatidate phosphatase (periplasmic, n-C16:1)
   H2O + 1,2-dihexadec-9-enoyl-sn-glycerol 3-phosphate → 1,2-Diacyl-sn-glycerol (dihexadec-9-enoyl, n-C16:1) + Phosphate  (periplasm)
   Genes: YP_002347195.1

149. Phospholipase A1 (phosphatidate, n-C16:1) (periplasm)
   H2O + 1,2-dihexadec-9-enoyl-sn-glycerol 3-phosphate → 2-hexadec-9-enoyl-sn-glycerol 3-phosphate + Hexadecenoate (n-C16:1)  (periplasm)
   Genes: YP_002348712.1

150. Phospholipase A2 (phosphatidate, n-C16:1) (periplasm)
   H2O + 1,2-dihexadec-9-enoyl-sn-glycerol 3-phosphate → 1-hexadec-9-enoyl-sn-glycerol 3-phosphate + H+ + Hexadecenoate (n-C16:1)  (periplasm)
   Genes: YP_002348712.1

151. Lysophospholipase L1 (2-acylglycerophosphotidate, n-C16:1) (periplasm)
   1-hexadec-9-enoyl-sn-glycerol 3-phosphate + H2O → Glycerol 3-phosphate + H+ + Hexadecenoate (n-C16:1)  (periplasm)
   Genes: YP_002348000.1

152. Phospholipase A1 (phosphatidylglycerol, n-C16:1) (periplasm)
   H2O + Phosphatidylglycerol (dihexadec-9-enoyl, n-C16:1) → 2-Acyl-sn-glycero-3-phosphoglycerol (n-C16:1) + H+ + Hexadecenoate (n-C16:1)  (periplasm)
   Genes: YP_002348712.1

153. Phospholipase A2 (phosphatidylglycerol, n-C16:1) (periplasm)
   H2O + Phosphatidylglycerol (dihexadec-9-enoyl, n-C16:1) → 1-Acyl-sn-glycero-3-phosphoglycerol (n-C16:1) + H+ + Hexadecenoate (n-C16:1)  (periplasm)
   Genes: YP_002348712.1

154. Lysophospholipase L1 (2-acylglycerophosphoglycerol, n-C16:1) (periplasm)
   1-Acyl-sn-glycero-3-phosphoglycerol (n-C16:1) + H2O → Glycerophosphoglycerol + H+ + Hexadecenoate (n-C16:1)  (periplasm)
   Genes: YP_002348000.1

155. Cardiolipin synthase (periplasmic, n-C18:0)
   2 Phosphatidylglycerol (dioctadecanoyl, n-C18:0) ⇌ Cardiolipin (tetraoctadecanoyl, n-C18:0) + Glycerol  (periplasm)
   Genes: YP_002347161.1

156. Cardiolipin hydrolase (periplasm, n-C18:0)
   Cardiolipin (tetraoctadecanoyl, n-C18:0) + H2O → H+ + 1,2-dioctadecanoyl-sn-glycerol 3-phosphate + Phosphatidylglycerol (dioctadecanoyl, n-C18:0)  (periplasm)

157. Phospholipase A1 (phosphatidate, n-C18:0) (periplasm), EC 3.1.1.32
   H2O + 1,2-dioctadecanoyl-sn-glycerol 3-phosphate → 2-octadecanoyl-sn-glycerol 3-phosphate + Octadecanoate (n-C18:0)  (periplasm)
   Genes: YP_002348712.1

158. Phospholipase A2 (phosphatidate, n-C18:0) (periplasm), EC 3.1.1.4
   H2O + 1,2-dioctadecanoyl-sn-glycerol 3-phosphate → 1-octadecanoyl-sn-glycerol 3-phosphate + H+ + Octadecanoate (n-C18:0)  (periplasm)
   Genes: YP_002348712.1

159. Lysophospholipase L1 (2-acylglycerophosphotidate, n-C18:0) (periplasm), EC 3.1.1.5
   1-octadecanoyl-sn-glycerol 3-phosphate + H2O → Glycerol 3-phosphate + H+ + Octadecanoate (n-C18:0)  (periplasm)
   Genes: YP_002348000.1

160. Phospholipase A1 (phosphatidylglycerol, n-C18:0) (periplasm)
   H2O + Phosphatidylglycerol (dioctadecanoyl, n-C18:0) → 2-Acyl-sn-glycero-3-phosphoglycerol (n-C18:0) + H+ + Octadecanoate (n-C18:0)  (periplasm)
   Genes: YP_002348712.1

161. Phospholipase A2 (phosphatidylglycerol, n-C18:0) (periplasm)
   H2O + Phosphatidylglycerol (dioctadecanoyl, n-C18:0) → 1-Acyl-sn-glycero-3-phosphoglycerol (n-C18:0) + H+ + Octadecanoate (n-C18:0)  (periplasm)
   Genes: YP_002348712.1

162. Lysophospholipase L1 (2-acylglycerophosphoglycerol, n-C18:0) (periplasm)
   1-Acyl-sn-glycero-3-phosphoglycerol (n-C18:0) + H2O → Glycerophosphoglycerol + H+ + Octadecanoate (n-C18:0)  (periplasm)
   Genes: YP_002348000.1

163. Cardiolipin synthase (periplasmic, n-C18:1)
   2 Phosphatidylglycerol (dioctadec-11-enoyl, n-C18:1) ⇌ Cardiolipin (tetraoctadec-11-enoyl, n-C18:1) + Glycerol  (periplasm)
   Genes: YP_002347161.1

164. Cardiolipin hydrolase (periplasm, n-C18:1)
   Cardiolipin (tetraoctadec-11-enoyl, n-C18:1) + H2O → H+ + 1,2-dioctadec-11-enoyl-sn-glycerol 3-phosphate + Phosphatidylglycerol (dioctadec-11-enoyl, n-C18:1)  (periplasm)

165. Phosphatidate phosphatase (periplasmic, n-C18:1)
   H2O + 1,2-dioctadec-11-enoyl-sn-glycerol 3-phosphate → 1,2-Diacyl-sn-glycerol (dioctadec-11-enoyl, n-C18:1) + Phosphate  (periplasm)
   Genes: YP_002347195.1

166. Phospholipase A1 (phosphatidate, n-C18:1) (periplasm)
   H2O + 1,2-dioctadec-11-enoyl-sn-glycerol 3-phosphate → 2-octadec-11-enoyl-sn-glycerol 3-phosphate + Octadecenoate (n-C18:1)  (periplasm)
   Genes: YP_002348712.1

167. Phospholipase A2 (phosphatidate, n-C18:1) (periplasm)
   H2O + 1,2-dioctadec-11-enoyl-sn-glycerol 3-phosphate → 1-octadec-11-enoyl-sn-glycerol 3-phosphate + H+ + Octadecenoate (n-C18:1)  (periplasm)
   Genes: YP_002348712.1

168. Lysophospholipase L1 (2-acylglycerophosphotidate, n-C18:1) (periplasm)
   1-octadec-11-enoyl-sn-glycerol 3-phosphate + H2O → Glycerol 3-phosphate + H+ + Octadecenoate (n-C18:1)  (periplasm)
   Genes: YP_002348000.1

169. Phospholipase A1 (phosphatidylglycerol, n-C18:1) (periplasm)
   H2O + Phosphatidylglycerol (dioctadec-11-enoyl, n-C18:1) → 2-Acyl-sn-glycero-3-phosphoglycerol (n-C18:1) + H+ + Octadecenoate (n-C18:1)  (periplasm)
   Genes: YP_002348712.1

170. Phospholipase A2 (phosphatidylglycerol, n-C18:1) (periplasm)
   H2O + Phosphatidylglycerol (dioctadec-11-enoyl, n-C18:1) → 1-Acyl-sn-glycero-3-phosphoglycerol (n-C18:1) + H+ + Octadecenoate (n-C18:1)  (periplasm)
   Genes: YP_002348712.1

171. Lysophospholipase L1 (2-acylglycerophosphoglycerol, n-C18:1) (periplasm)
   1-Acyl-sn-glycero-3-phosphoglycerol (n-C18:1) + H2O → Glycerophosphoglycerol + H+ + Octadecenoate (n-C18:1)  (periplasm)
   Genes: YP_002348000.1

172. Phosphatidylglycerol phosphate phosphatase (periplasm, n-C14:0)
   H2O + Phosphatidylglycerophosphate (ditetradecanoyl, n-C14:0) → Phosphatidylglycerol (ditetradecanoyl, n-C14:0) + Phosphate  (periplasm)
   Genes: YP_002347195.1 or YP_002348084.1

173. Phosphatidylglycerol phosphate phosphatase (periplasm, n-C14:1)
   H2O + Phosphatidylglycerophosphate (ditetradec-7-enoyl, n-C14:1) → Phosphatidylglycerol (ditetradec-7-enoyl, n-C14:1) + Phosphate  (periplasm)
   Genes: YP_002347195.1 or YP_002348084.1

174. Phosphatidylglycerol phosphate phosphatase (periplasm, n-C16:0), EC 3.1.3.27
   H2O + Phosphatidylglycerophosphate (dihexadecanoyl, n-C16:0) → Phosphatidylglycerol (dihexadecanoyl, n-C16:0) + Phosphate  (periplasm)
   Genes: YP_002347195.1 or YP_002348084.1

175. Phosphatidylglycerol phosphate phosphatase (periplasm, n-C16:1), EC 3.1.3.27
   H2O + Phosphatidylglycerophosphate (dihexadec-9-enoyl, n-C16:1) → Phosphatidylglycerol (dihexadec-9-enoyl, n-C16:1) + Phosphate  (periplasm)
   Genes: YP_002347195.1 or YP_002348084.1

176. Phosphatidylglycerol phosphate phosphatase (periplasm, n-C18:0), EC 3.1.3.27
   H2O + Phosphatidylglycerophosphate (dioctadecanoyl, n-C18:0) → Phosphatidylglycerol (dioctadecanoyl, n-C18:0) + Phosphate  (periplasm)
   Genes: YP_002347195.1 or YP_002348084.1

177. Phosphatidylglycerol phosphate phosphatase (periplasm, n-C18:1), EC 3.1.3.27
   H2O + Phosphatidylglycerophosphate (dioctadec-11-enoyl, n-C18:1) → Phosphatidylglycerol (dioctadec-11-enoyl, n-C18:1) + Phosphate  (periplasm)
   Genes: YP_002347195.1 or YP_002348084.1

178. Phospholipase A1 (phosphatidylethanolamine, n-C12:0) (periplasm)
   H2O + Phosphatidylethanolamine (didodecanoyl, n-C12:0) → 2-Acyl-sn-glycero-3-phosphoethanolamine (n-C12:0) + Dodecanoate (n-C12:0) + H+  (periplasm)
   Genes: YP_002348712.1

179. Phospholipase A1 (phosphatidylethanolamine, n-C14:0) (periplasm)
   H2O + Phosphatidylethanolamine (ditetradecanoyl, n-C14:0) → 2-Acyl-sn-glycero-3-phosphoethanolamine (n-C14:0) + H+ + Tetradecanoate (n-C14:0)  (periplasm)
   Genes: YP_002348712.1

180. Phospholipase A1 (phosphatidylethanolamine, n-C14:1) (periplasm)
   H2O + Phosphatidylethanolamine (ditetradec-7-enoyl, n-C14:1) → 2-Acyl-sn-glycero-3-phosphoethanolamine (n-C14:1) + H+ + Tetradecenoate (n-C14:1)  (periplasm)
   Genes: YP_002348712.1

181. Phospholipase A1 (phosphatidylethanolamine, n-C16:0) (periplasm), EC 3.1.1.32
   H2O + Phosphatidylethanolamine (dihexadecanoyl, n-C16:0) → 2-Acyl-sn-glycero-3-phosphoethanolamine (n-C16:0) + H+ + Hexadecanoate (n-C16:0)  (periplasm)
   Genes: YP_002348712.1

182. Phospholipase A1 (phosphatidylethanolamine, n-C16:1) (periplasm)
   H2O + Phosphatidylethanolamine (dihexadec-9enoyl, n-C16:1) → 2-Acyl-sn-glycero-3-phosphoethanolamine (n-C16:1) + H+ + Hexadecenoate (n-C16:1)  (periplasm)
   Genes: YP_002348712.1

183. Phospholipase A1 (phosphatidylethanolamine, n-C18:0) (periplasm), EC 3.1.1.32
   H2O + Phosphatidylethanolamine (dioctadecanoyl, n-C18:0) → 2-Acyl-sn-glycero-3-phosphoethanolamine (n-C18:0) + H+ + Octadecanoate (n-C18:0)  (periplasm)
   Genes: YP_002348712.1

184. Phospholipase A1 (phosphatidylethanolamine, n-C18:1) (periplasm)
   H2O + Phosphatidylethanolamine (dioctadec-11-enoyl, n-C18:1) → 2-Acyl-sn-glycero-3-phosphoethanolamine (n-C18:1) + H+ + Octadecenoate (n-C18:1)  (periplasm)
   Genes: YP_002348712.1

185. Phospholipase A2 (phosphatidylethanolamine, n-C12:0) (periplasm)
   H2O + Phosphatidylethanolamine (didodecanoyl, n-C12:0) → 1-Acyl-sn-glycero-3-phosphoethanolamine (n-C12:0) + Dodecanoate (n-C12:0) + H+  (periplasm)
   Genes: YP_002348712.1

186. Lysophospholipase L1 (2-acylglycerophosphoethanolamine, n-C12:0) (periplasm)
   1-Acyl-sn-glycero-3-phosphoethanolamine (n-C12:0) + H2O → Dodecanoate (n-C12:0) + Sn-Glycero-3-phosphoethanolamine + H+  (periplasm)
   Genes: YP_002348000.1

187. Phospholipase A2 (phosphatidylethanolamine, n-C14:0) (periplasm)
   H2O + Phosphatidylethanolamine (ditetradecanoyl, n-C14:0) → 1-Acyl-sn-glycero-3-phosphoethanolamine (n-C14:0) + H+ + Tetradecanoate (n-C14:0)  (periplasm)
   Genes: YP_002348712.1

188. Lysophospholipase L1 (2-acylglycerophosphoethanolamine, n-C14:0) (periplasm)
   1-Acyl-sn-glycero-3-phosphoethanolamine (n-C14:0) + H2O → Sn-Glycero-3-phosphoethanolamine + H+ + Tetradecanoate (n-C14:0)  (periplasm)
   Genes: YP_002348000.1

189. Phospholipase A2 (phosphatidylethanolamine, n-C14:1) (periplasm)
   H2O + Phosphatidylethanolamine (ditetradec-7-enoyl, n-C14:1) → 1-Acyl-sn-glycero-3-phosphoethanolamine (n-C14:1) + H+ + Tetradecenoate (n-C14:1)  (periplasm)
   Genes: YP_002348712.1

190. Lysophospholipase L1 (2-acylglycerophosphoethanolamine, n-C14:1) (periplasm)
   1-Acyl-sn-glycero-3-phosphoethanolamine (n-C14:1) + H2O → Sn-Glycero-3-phosphoethanolamine + H+ + Tetradecenoate (n-C14:1)  (periplasm)
   Genes: YP_002348000.1

191. Phospholipase A2 (phosphatidylethanolamine, n-C16:0) (periplasm)
   H2O + Phosphatidylethanolamine (dihexadecanoyl, n-C16:0) → 1-Acyl-sn-glycero-3-phosphoethanolamine (n-C16:0) + H+ + Hexadecanoate (n-C16:0)  (periplasm)
   Genes: YP_002348712.1

192. Lysophospholipase L1 (2-acylglycerophosphoethanolamine, n-C16:0) (periplasm)
   1-Acyl-sn-glycero-3-phosphoethanolamine (n-C16:0) + H2O → Sn-Glycero-3-phosphoethanolamine + H+ + Hexadecanoate (n-C16:0)  (periplasm)
   Genes: YP_002348000.1

193. Phospholipase A2 (phosphatidylethanolamine, n-C16:1) (periplasm)
   H2O + Phosphatidylethanolamine (dihexadec-9enoyl, n-C16:1) → 1-Acyl-sn-glycero-3-phosphoethanolamine (n-C16:1) + H+ + Hexadecenoate (n-C16:1)  (periplasm)
   Genes: YP_002348712.1

194. Lysophospholipase L1 (2-acylglycerophosphoethanolamine, n-C16:1) (periplasm)
   1-Acyl-sn-glycero-3-phosphoethanolamine (n-C16:1) + H2O → Sn-Glycero-3-phosphoethanolamine + H+ + Hexadecenoate (n-C16:1)  (periplasm)
   Genes: YP_002348000.1

195. Phospholipase A2 (phosphatidylethanolamine, n-C18:0) (periplasm)
   H2O + Phosphatidylethanolamine (dioctadecanoyl, n-C18:0) → 1-Acyl-sn-glycero-3-phosphoethanolamine (n-C18:0) + H+ + Octadecanoate (n-C18:0)  (periplasm)
   Genes: YP_002348712.1

196. Lysophospholipase L1 (2-acylglycerophosphoethanolamine, n-C18:0) (periplasm)
   1-Acyl-sn-glycero-3-phosphoethanolamine (n-C18:0) + H2O → Sn-Glycero-3-phosphoethanolamine + H+ + Octadecanoate (n-C18:0)  (periplasm)
   Genes: YP_002348000.1

197. Phospholipase A2 (phosphatidylethanolamine, n-C18:1) (periplasm)
   H2O + Phosphatidylethanolamine (dioctadec-11-enoyl, n-C18:1) → 1-Acyl-sn-glycero-3-phosphoethanolamine (n-C18:1) + H+ + Octadecenoate (n-C18:1)  (periplasm)
   Genes: YP_002348712.1

198. Lysophospholipase L1 (2-acylglycerophosphoethanolamine, n-C18:1) (periplasm)
   1-Acyl-sn-glycero-3-phosphoethanolamine (n-C18:1) + H2O → Sn-Glycero-3-phosphoethanolamine + H+ + Octadecenoate (n-C18:1)  (periplasm)
   Genes: YP_002348000.1